Organism: Solanum lycopersicum
Source: MapMan bin assignment (MapMan store resource 539)

Genes assigned to this bin (1):
- LOC101262109 (BRI1 kinase inhibitor 1)

MapMan bin: Phytohormone action > brassinosteroid > perception and signal transduction > receptor complex > receptor kinase inhibitor (BKI)
Identifier: 11.3.2.1.3
Parent bin: Phytohormone action > brassinosteroid > perception and signal transduction > receptor complex
